Momilactone biosynthesis

Organism: Digitaria exilis
Source: Plant Reactome R-DEX-1119308; GO: diterpene phytoalexin biosynthetic process (GO:0051502)

Inferred computationally, by protein orthology, from the curated rice pathway; names of forms and residue numbers follow that pathway's proteins.

Parent pathway: Secondary metabolism

Steps:

(1) 9beta-pimara-7,15-diene->3beta-Hydroxy-9beta-pimara-7,15-diene-19,6beta-olide
9beta-pimara-7,15-diene => 3beta-Hydroxy-9beta-pimara-7,15-diene-19,6beta-olide
Location: plastid stroma
Catalyst: Homologues of cytochrome P450 (LOC_OS04G10160.1), aromatase activity (EC 1.14.14.14)
Where:
  Homologues of cytochrome P450 (LOC_OS04G10160.1) = any of Dexi5B01G0020150, Dexi9A01G0023130, Dexi6A01G0020420, Dexi6B01G0019490, Dexi9B01G0022560, Dexi5A01G0020020

Members (6): Dexi5A01G0020020, Dexi5B01G0020150, Dexi6A01G0020420, Dexi6B01G0019490, Dexi9A01G0023130, Dexi9B01G0022560